Pyruvate fermentation to lactate in Celeribacter ethanolicus

Class: Fermentation. Proteins placed by automatic annotation (unreviewed entries).

Sub-pathway: (S)-lactate from pyruvate
Step 1 of 1: L-lactate dehydrogenase (EC 1.1.1.27). Genes: ldh (CEW89_00080, A0A291G7B8)
  (S)-lactate + NAD(+) = pyruvate + NADH + H(+) [RHEA:23444]
